A KEGG organism pathway
Organism: Xanthomonas rydalmerensis (Prokaryotes > Bacteria > other Gammaproteobacteria > Xanthomonas)
Projected from a reference pathway through KEGG orthologs, so not all of it need apply to this organism.
Only part of this genome's gene assignments is listed here.

[Genes]
ffs (QN244_16145): signal recognition particle 4.5S RNA [K01983]
secA (QN244_17615): preprotein translocase subunit SecA [K03070; EC 7.4.2.8]
secB (QN244_01020): preprotein translocase subunit SecB [K03071]
secE (QN244_16845): preprotein translocase subunit SecE [K03073]
secF (QN244_13010): preprotein translocase subunit SecF [K03074]
secG (QN244_14055): preprotein translocase subunit SecG [K03075]
secY (QN244_16680): preprotein translocase subunit SecY [K03076]
lepB (QN244_01225): signal peptidase I [K03100; EC 3.4.21.89]
lepB (QN244_14910): signal peptidase I [K03100; EC 3.4.21.89]
lspA (QN244_15305): signal peptidase II [K03101; EC 3.4.23.36]
ffh (QN244_15105): signal recognition particle subunit SRP54 [K03106; EC 3.6.5.4]
ftsY (QN244_13860): fused signal recognition particle receptor [K03110]
tatA (QN244_21345): sec-independent protein translocase protein TatA [K03116]
tatB (QN244_21350): sec-independent protein translocase protein TatB [K03117]
tatC (QN244_21355): sec-independent protein translocase protein TatC [K03118]
yajC (QN244_13020): preprotein translocase subunit YajC [K03210]
yidC (QN244_21450): YidC/Oxa1 family membrane protein insertase [K03217]

Name of this pathway: Protein export - Xanthomonas rydalmerensis
KEGG pathway xry03060
Class: Genetic Information Processing > Folding, sorting and degradation
